Pathway: RNA polymerase - Candidatus Tyloplasma litorale
KEGG pathway tll03020
Organism: Candidatus Tyloplasma litorale (Prokaryotes > Bacteria > Mycoplasmatota > Tyloplasma)
Projected from a reference pathway through KEGG orthologs, so not all of it need apply to this organism.
Only part of this genome's gene assignments is listed here.
Class: Genetic Information Processing > Transcription

Genes:
rpoA (TYPL_3270): DNA-directed RNA polymerase subunit alpha [K03040; EC 2.7.7.6]
rpoB (TYPL_4690): DNA-directed RNA polymerase subunit beta [K03043; EC 2.7.7.6]
rpoC (TYPL_4680): DNA-directed RNA polymerase subunit beta' [K03046; EC 2.7.7.6]
TYPL_0360: DNA-directed RNA polymerase subunit delta [K03048]
